Homologous recombination - Cronobacter muytjensii
KEGG pathway cmw03440
Organism: Cronobacter muytjensii (Prokaryotes > Bacteria > Enterobacteria > Cronobacter)
Projected from a reference pathway through KEGG orthologs, so not all of it need apply to this organism.
Class: Genetic Information Processing > Replication and repair

Genes:
  AFK63_02370: ssDNA exonuclease RecJ [K07462; EC 3.1.-.-]
  AFK63_00870: single-stranded DNA-binding protein [K03111]
  recF (AFK63_18300): recombination protein F [K03629]
  recO (AFK63_03395): DNA repair protein RecO [K03584]
  recR (AFK63_13315): recombination protein RecR [K06187]
  recA (AFK63_02945): recombinase A [K03553]
  AFK63_18680: DNA polymerase I [K02335; EC 2.7.7.7]
  ruvA (AFK63_06375): ATP-dependent DNA helicase RuvA [K03550]
  AFK63_06380: ATP-dependent DNA helicase RuvB [K03551; EC 5.6.2.4]
  ruvC (AFK63_06370): Holliday junction resolvase [K01159; EC 3.1.21.10]
  AFK63_18835: ATP-dependent DNA helicase RecG [K03655; EC 5.6.2.4]
  recB (AFK63_02595): exonuclease V subunit beta [K03582; EC 3.1.11.5]
  recC (AFK63_02585): exonuclease V subunit gamma [K03583; EC 3.1.11.5]
  recD (AFK63_02600): exonuclease V subunit alpha [K03581; EC 3.1.11.5]
  dnaE (AFK63_14545): DNA polymerase III subunit alpha [K02337; EC 2.7.7.7]
  AFK63_18305: DNA polymerase III subunit beta [K02338; EC 2.7.7.7]
  AFK63_13325: DNA polymerase III subunit gamma/tau [K02343; EC 2.7.7.7]
  holA (AFK63_12860): DNA polymerase III subunit delta [K02340; EC 2.7.7.7]
  AFK63_10890: DNA polymerase III subunit delta' [K02341; EC 2.7.7.7]
  AFK63_14375: DNA polymerase III subunit epsilon [K02342; EC 2.7.7.7]
  AFK63_06735: DNA polymerase III subunit theta [K02345; EC 2.7.7.7]
  AFK63_15925: DNA polymerase III subunit chi [K02339; EC 2.7.7.7]
  AFK63_15560: DNA polymerase III subunit psi [K02344; EC 2.7.7.7]
  AFK63_17615: primosome assembly protein PriA [K04066; EC 5.6.2.4]
  AFK63_01275: primosomal replication protein N [K02686]
  AFK63_13340: primosomal protein [K04067]
  AFK63_15640: primosomal protein DnaI [K02317]
